A KEGG organism pathway
Organism: Mesoplasma syrphidae (Prokaryotes > Bacteria > Mycoplasmatota > Mesoplasma)
Projected from a reference pathway through KEGG orthologs, so not all of it need apply to this organism.
Only part of this genome's gene assignments is listed here.

Reaction sequence 1 (genes listed for only part of it)
1) GTP => Formamidopyrimidine nucleoside triphosphate. GTP + H2O <=> Formamidopyrimidine nucleoside triphosphate (R00428, EC 3.5.4.16). Catalysed by GTP cyclohydrolase I: CXP39_02250.
2) Formamidopyrimidine nucleoside triphosphate => 2,5-Diaminopyrimidine nucleoside triphosphate. Formamidopyrimidine nucleoside triphosphate + H2O <=> 2,5-Diaminopyrimidine nucleoside triphosphate + Formate (R05046, EC 3.5.4.16). Catalysed by GTP cyclohydrolase I: CXP39_02250.
3) 2,5-Diaminopyrimidine nucleoside triphosphate <=> 2,5-Diamino-6-(5'-triphosphoryl-3',4'-trihydroxy-2'-oxopentyl)-amino-4-oxopyrimidine (R05048, EC 3.5.4.16). Catalysed by GTP cyclohydrolase I: CXP39_02250.
4) 2,5-Diamino-6-(5'-triphosphoryl-3',4'-trihydroxy-2'-oxopentyl)-amino-4-oxopyrimidine => 7,8-Dihydroneopterin 3'-triphosphate. 7,8-Dihydroneopterin 3'-triphosphate + H2O <=> 2,5-Diamino-6-(5'-triphosphoryl-3',4'-trihydroxy-2'-oxopentyl)-amino-4-oxopyrimidine (R04639, EC 3.5.4.16). Catalysed by GTP cyclohydrolase I: CXP39_02250.
5) 7,8-Dihydroneopterin 3'-triphosphate => Dihydroneopterin phosphate. Reaction R04638.
6) Dihydroneopterin phosphate => 7,8-Dihydroneopterin. Reaction R04621.
7) 7,8-Dihydroneopterin => 6-(Hydroxymethyl)-7,8-dihydropterin. Reaction R03504.
8) 6-(Hydroxymethyl)-7,8-dihydropterin => 6-Hydroxymethyl-7,8-dihydropterin diphosphate. Reaction R03503.
9) From the product of step 7: 6-(Hydroxymethyl)-7,8-dihydropterin => Dihydropteroate. Reaction R03066.
10) From the product of step 8: 6-Hydroxymethyl-7,8-dihydropterin diphosphate => Dihydropteroate. Reaction R03067.
11) Dihydropteroate => Dihydrofolate. ATP + Dihydropteroate + L-Glutamate <=> ADP + Orthophosphate + Dihydrofolate (R02237, EC 6.3.2.12, 6.3.2.17). Catalysed by dihydrofolate synthase / folylpolyglutamate synthase: CXP39_03555.
12) Dihydrofolate <=> Tetrahydrofolate. Tetrahydrofolate + NAD+ <=> Dihydrofolate + NADH + H+ (R00936, EC 1.5.1.3). Catalysed by dihydrofolate reductase: CXP39_01570. Alternatively: Tetrahydrofolate + NADP+ <=> Dihydrofolate + NADPH + H+ (R00939, EC 1.5.1.3). Catalysed by dihydrofolate reductase: CXP39_01570.

Further reactions
* Dihydrofolate <=> Folate. Dihydrofolate + NAD+ <=> Folate + NADH + H+ (R02235, EC 1.5.1.3). Catalysed by dihydrofolate reductase: CXP39_01570.
* Folate => Tetrahydrofolate. Tetrahydrofolate + 2 NAD+ <=> Folate + 2 NADH + 2 H+ (R00937, EC 1.5.1.3). Catalysed by dihydrofolate reductase: CXP39_01570.
* Tetrahydrofolate <=> THF-L-glutamate. ATP + Tetrahydrofolate + L-Glutamate <=> ADP + Orthophosphate + THF-L-glutamate (R00942, EC 6.3.2.17). Catalysed by dihydrofolate synthase / folylpolyglutamate synthase: CXP39_03555.
* Folate => Tetrahydrofolate. Tetrahydrofolate + 2 NADP+ <=> Folate + 2 NADPH + 2 H+ (R00940, EC 1.5.1.3). Catalysed by dihydrofolate reductase: CXP39_01570.
* Dihydrofolate <=> Folate. Dihydrofolate + NADP+ <=> Folate + NADPH + H+ (R02236, EC 1.5.1.3). Catalysed by dihydrofolate reductase: CXP39_01570.
* 7,8-Dihydrobiopterin => Tetrahydrobiopterin. Tetrahydrobiopterin + NADP+ <=> 7,8-Dihydrobiopterin + NADPH + H+ (R11765, EC 1.5.1.3). Catalysed by dihydrofolate reductase: CXP39_01570.
* THF-polyglutamate <=> THF-polyglutamate. ATP + THF-polyglutamate(n) + L-Glutamate <=> ADP + Orthophosphate + THF-polyglutamate(n+1) (R04241, EC 6.3.2.17). Catalysed by dihydrofolate synthase / folylpolyglutamate synthase: CXP39_03555.

This pathway is Folate biosynthesis - Mesoplasma syrphidae.
KEGG pathway msyr00790
Class: Metabolism > Metabolism of cofactors and vitamins
